Organism: Mus musculus (translated from human by orthology)
Evidence: text mining, prediction, high-throughput screens or automatic expansion of pathway diagrams; not curated as such by hand

Text-mined or predicted regulation:
- Transcription factors without a cited paper, each regulates transcription of [this gene product]: Arid2, Hbp1, Zhx2 [ReMap, DoRothEA confidence D]

Target: Lzts3
Identifier: A2AHG0
Protein name: Leucine zipper putative tumor suppressor 3